Organism: Oryzihumus leptocrescens. Proteins placed by automatic annotation (unreviewed entries).

Member: molybdopterin molybdotransferase (EC 2.10.1.1). Genes: FB474_0341 (A0A542ZF93)
  adenylyl-molybdopterin + molybdate = Mo-molybdopterin + AMP + H(+) [RHEA:35047]
Member: GTP 3',8-cyclase (EC 4.1.99.22). Genes: moaA (FB474_1998, A0A542ZJT7)
  GTP + AH2 + S-adenosyl-L-methionine = (8S)-3',8-cyclo-7,8-dihydroguanosine 5'-triphosphate + 5'-deoxyadenosine + L-methionine + A + H(+) [RHEA:49576]
Member: cyclic pyranopterin monophosphate synthase (EC 4.6.1.17). Genes: moaC (FB474_0342, A0A542ZFD9)
  (8S)-3',8-cyclo-7,8-dihydroguanosine 5'-triphosphate = cyclic pyranopterin phosphate + diphosphate [RHEA:49580]
Other members. Genes: FB474_0343 (A0A542ZFJ0)

Pathway: molybdopterin biosynthesis (cofactor biosynthesis) in Oryzihumus leptocrescens.
